# Protein export - Tateyamaria omphalii
KEGG pathway tom03060
Organism: Tateyamaria omphalii (Prokaryotes > Bacteria > Alphaproteobacteria > Tateyamaria)
Projected from a reference pathway through KEGG orthologs, so not all of it need apply to this organism.
Class: Genetic Information Processing > Folding, sorting and degradation

The protein export is the active transport of proteins from the cytoplasm to the exterior of the cell, or to the periplasmic compartment in Gram-negative bacteria. The sec dependent pathway is the general protein export system that transports newly synthesized proteins into or across the cell membrane. The translocation channel is formed from a conserved trimeric membrane protein complex, called the Sec61/SecY complex. The twin-arginine translocation (Tat) pathway is another protein transport system that transports folded proteins in bacteria, archaea, and chloroplasts. Many Tat systems comprise three functionally different membrane proteins, TatA, TatB, and TatC, but TatA and TatE seem to have overlapping functions, with TatA having by far the more important role.

## Genes
- BWR18_13035: preprotein translocase subunit SecY [K03076]
- BWR18_13410: preprotein translocase subunit SecE [K03073]
- BWR18_04690: preprotein translocase subunit SecG [K03075]
- BWR18_02125: protein-export membrane protein SecD [K03072]
- BWR18_02130: protein-export membrane protein SecF [K03074]
- BWR18_02120: preprotein translocase subunit YajC [K03210]
- BWR18_12925: membrane protein insertase YidC [K03217]
- BWR18_16800: preprotein translocase subunit SecA [K03070; EC 7.4.2.8]
- BWR18_16530: protein-export chaperone SecB [K03071]
- BWR18_13935: signal recognition particle protein [K03106; EC 3.6.5.4]
- ffs (BWR18_14270): signal recognition particle sRNA small type [K01983]
- BWR18_04855: signal recognition particle-docking protein FtsY [K03110]
- BWR18_08590: Sec-independent protein translocase TatA [K03116]
- BWR18_08585: twin arginine-targeting protein translocase TatB [K03117]
- BWR18_08580: preprotein translocase subunit TatC [K03118]
- BWR18_13625: signal peptidase I [K03100; EC 3.4.21.89]
- BWR18_18045: signal peptidase II [K03101; EC 3.4.23.36]
